Organism: Olea europaea

Inferred computationally, by protein orthology, from the curated rice pathway; names of forms and residue numbers follow that pathway's proteins.

Steps in order:

Step 1. Ent-kaurene oxidase
Inputs: ent-kaur-16-ene + O2 + NADPH + H+
Outputs: H2O + NADP+ + ent-kaur-16-en-19-ol
Takes place in: cytosol
Where:
  ent-kaur-16-ene = ent-kaurene
Next: step 2

Step 2. ent-kaur-16-en-19-ol+NADPH+H++O2->ent-kaur-16-en-19-al+NADP++H2O
Inputs: ent-kaur-16-en-19-ol + NADPH + H+ + O2
Outputs: ent-kaur-16-en-19-al + NADP+ + H2O
Takes place in: cytosol
Next: step 3

Step 3. ent-kaur-16-en-19-al+NADPH+H++O2->ent-kaurenoate+NADP++H2O
Inputs: ent-kaur-16-en-19-al + NADPH + H+ + O2
Outputs: ent-kaurenoate + NADP+ + H2O
Takes place in: cytosol
Catalyst: Ent-kaurene oxidase [endoplasmic reticulum membrane], ent-kaurene oxidase activity (EC 1.14.14.86)
Where:
  ent-kaurenoate = ent-kaur-16-en-19-oic acid
  Ent-kaurene oxidase = any of Homologues of ent-kaurene oxidase
  Homologues of ent-kaurene oxidase = any of OE9A074541, OE9A024979
Next: step 4

Step 4. Ent-kaurenoic acid oxidase
Inputs: ent-kaurenoate + O2 + NADPH + H+
Outputs: ent-7-alpha-hydroxykaurenoate + H2O + NADP+
Takes place in: cytosol
Catalyst: Homologues of Ent-kaurenoic acid oxidase (LOC_OS06G02019.1), ent-kaurenoic acid monooxygenase activity (EC 1.14.14.107)
Where:
  ent-7-alpha-hydroxykaurenoate = ent-7alpha-hydroxykaur-16-en-19-oic acid
  Homologues of Ent-kaurenoic acid oxidase (LOC_OS06G02019.1) = any of OE9A069565, OE9A104815, OE9A072972, OE9A027684
Next: step 5

Step 5. ent-7-alpha-hydroxykaurenoate+NADPH+H++O2->GA12-aldehyde+NADP++H2O
Inputs: ent-7-alpha-hydroxykaurenoate + NADPH + H+ + O2
Outputs: GA12-aldehyde + NADP+ + H2O
Takes place in: cytosol
Catalyst: Homologues of Ent-kaurenoic acid oxidase (LOC_OS06G02019.1), obsolete ent-7-alpha-hydroxykaurenoate oxidase activity
Where:
  GA12-aldehyde = gibberellin A12 aldehyde
Next: step 6

Step 6. GA12-aldehyde+NADPH+O2->GA12+NADP++H2O
Inputs: GA12-aldehyde + NADPH + H+ + O2
Outputs: GA12 + NADP+ + H2O
Takes place in: cytosol
Catalyst: Homologues of Ent-kaurenoic acid oxidase (LOC_OS06G02019.1), obsolete gibberellin 12-aldehyde oxidase activity
Where:
  GA12 = gibberellin A12

Members (6): OE9A024979, OE9A027684, OE9A069565, OE9A072972, OE9A074541, OE9A104815

Pathway: GA12 biosynthesis
Plant Reactome R-OEU-1119557; GO: gibberellin 12 biosynthetic process (GO:0033470)

Part of: Hormone signaling, transport, and metabolism